Organism: Pampusana beccarii. Proteins placed by automatic annotation (unreviewed entries).

Other members. Genes: Pts (ALOBEC_R00432, A0A7L4FU18)

Pathway: tetrahydrobiopterin biosynthesis (cofactor biosynthesis) in Pampusana beccarii.
